Organism: Halobacteroides halobius DSM 5150. Proteins placed by automatic annotation (unreviewed entries).

Sub-pathway: L-valine from pyruvate
Step 1 of 4: acetolactate synthase (EC 2.2.1.6). Genes: Halha_0244 (L0K5G4), Halha_0243 (U3GL13)
  2 pyruvate + H(+) = (2S)-2-acetolactate + CO2 [RHEA:25249]
Step 2 of 4: ketol-acid reductoisomerase (NADP(+)) (EC 1.1.1.86); ketol-acid reductoisomerase [NAD(P)(+)] (EC 1.1.1.383). Genes: ilvC (Halha_0245, L0K4R1)
  (2R)-2,3-dihydroxy-3-methylbutanoate + NADP(+) = (2S)-2-acetolactate + NADPH + H(+) [RHEA:22068]
  (2R,3R)-2,3-dihydroxy-3-methylpentanoate + NADP(+) = (S)-2-ethyl-2-hydroxy-3-oxobutanoate + NADPH + H(+) [RHEA:13493]
Step 3 of 4: dihydroxy-acid dehydratase (EC 4.2.1.9). Genes: ilvD (Halha_0228, L0K6S7), ilvD (Halha_2522, L0KBL9)
  (2R)-2,3-dihydroxy-3-methylbutanoate = 3-methyl-2-oxobutanoate + H2O [RHEA:24809]
  (2R,3R)-2,3-dihydroxy-3-methylpentanoate = (S)-3-methyl-2-oxopentanoate + H2O [RHEA:27694]
Step 4 of 4: branched-chain-amino-acid transaminase (EC 2.6.1.42). Genes: ilvE (Halha_1587, L0KAF4)
  L-valine + 2-oxoglutarate = 3-methyl-2-oxobutanoate + L-glutamate [RHEA:24813]
  L-isoleucine + 2-oxoglutarate = (S)-3-methyl-2-oxopentanoate + L-glutamate [RHEA:24801]
  L-leucine + 2-oxoglutarate = 4-methyl-2-oxopentanoate + L-glutamate [RHEA:18321]

Pathway: L-valine biosynthesis (amino-acid biosynthesis) in Halobacteroides halobius DSM 5150.
